Organism: Prasinoderma coloniale
Source: MapMan bin assignment (PLAZA 5.0)

Genes assigned to this bin (5):
PRCOL_00000013, PRCOL_00000364, PRCOL_00002812, PRCOL_00003547, PRCOL_00006504

MapMan bin: RNA processing > RNA modification > dihydrouridylation > tRNA dihydrouridine synthase
Identifier: 16.5.4.1
Parent bin: RNA processing > RNA modification > dihydrouridylation
